One subsystem of KBase model GCF_000317475.1, a genome-scale metabolic model of Phormidium nigroviride PCC 7112: 19 reactions and 18 genes.
The model file names no subsystems; reactions are grouped by the subsystem or pathway that their identifiers have in BiGG, VMH, KEGG or MetaCyc, so a group may be only a fragment of its pathway.

reaction | equation | compartment | EC | gene rule | PMID
L-arogenate:NADP+ oxidoreductase | NADP + Pretyrosine => NADPH + CO2 + L-Tyrosine | cytosol | 1.3.1.78, 1.3.1.79 | OSC7112_RS20735 | -
Shikimate:NADP+ 3-oxidoreductase | NADP + Shikimate <=> NADPH + H+ + 3-Dehydroshikimate | cytosol | 1.1.1.25, 1.1.1.282 | OSC7112_RS09045 | -
Phosphoenolpyruvate:D-erythrose-4-phosphate C-(1-carboxyvinyl)transferase (phosphate hydrolysing, 2-carboxy-2-oxoethyl-forming) | H2O + Phosphoenolpyruvate + D-Erythrose4-phosphate => Phosphate + DAHP | cytosol | 2.5.1.54, 4.1.2.15 | OSC7112_RS20340 and OSC7112_RS02865 | -
2-Dehydro-3-deoxy-D-arabino-heptonate 7-phosphate phosphate-lyase (cyclyzing) | DAHP => Phosphate + 5-Dehydroquinate | cytosol | 4.2.3.4 | OSC7112_RS06480 | -
3-Dehydroquinate hydro-lyase | 5-Dehydroquinate => H2O + 3-Dehydroshikimate | cytosol | 4.2.1.10 | OSC7112_RS11805 | -
L-arogenate:NAD+ oxidoreductase | NAD + Pretyrosine => NADH + CO2 + L-Tyrosine | cytosol | 1.3.1.43, 1.3.1.79 | OSC7112_RS20735 | -
ATP:shikimate 3-phosphotransferase | ATP + Shikimate => ADP + H+ + 3-phosphoshikimate | cytosol | 2.7.1.71 | - | -
Phosphoenolpyruvate:3-phosphoshikimate 5-O-(1-carboxyvinyl)-transferase | Phosphoenolpyruvate + 3-phosphoshikimate <=> Phosphate + 5-O--1-Carboxyvinyl-3-phosphoshikimate | cytosol | 2.5.1.19 | OSC7112_RS00430 | -
5-O-(1-Carboxyvinyl)-3-phosphoshikimate phosphate-lyase (chorismate-forming) | 5-O--1-Carboxyvinyl-3-phosphoshikimate => Phosphate + Chorismate | cytosol | 4.2.3.5 | OSC7112_RS11185 | -
Chorismate pyruvate-lyase (amino-accepting) | L-Glutamine + Chorismate => Pyruvate + L-Glutamate + H+ + Anthranilate | cytosol | 4.1.3.27 | OSC7112_RS28970 and OSC7112_RS29040 | -
N-(5-Phospho-D-ribosyl)anthranilate:pyrophosphate phosphoribosyl-transferase | Anthranilate + PRPP => PPi + H+ + N-5-phosphoribosyl-anthranilate | cytosol | 2.4.2.18 | OSC7112_RS14650 and OSC7112_RS06305 | -
N-(5-Phospho-beta-D-ribosyl)anthranilate ketol-isomerase | N-5-phosphoribosyl-anthranilate <=> 1-(2-carboxyphenylamino)-1-deoxyribulose 5-phosphate | cytosol | 5.3.1.24 | OSC7112_RS17045 | -
1-(2-Carboxyphenylamino)-1-deoxy-D-ribulose-5-phosphate carboxy-lyase(cyclizing) | H+ + 1-(2-carboxyphenylamino)-1-deoxyribulose 5-phosphate => H2O + CO2 + Indoleglycerol phosphate | cytosol | 4.1.1.48 | OSC7112_RS30495 | -
(1S,2R)-1-C-(indol-3-yl)glycerol 3-phosphate D-glyceraldehyde-3-phosphate-lyase | Indoleglycerol phosphate <=> Glyceraldehyde3-phosphate + indol | cytosol | 4.1.2.8, 4.2.1.20 | OSC7112_RS17155 and OSC7112_RS29575 | -
L-serine hydro-lyase (adding indole; L-tryptophan-forming) | L-Serine + indol => H2O + L-Tryptophan | cytosol | 4.2.1.122, 4.2.1.20 | OSC7112_RS17155 and OSC7112_RS29575 | -
Chorismate pyruvatemutase | Chorismate => Prephenate | cytosol | 5.4.99.5 | OSC7112_RS19535 | -
prephenate hydro-lyase (decarboxylating; phenylpyruvate-forming) | H+ + Prephenate => H2O + CO2 + Phenylpyruvate | cytosol | 4.2.1.51, 4.2.1.91 | OSC7112_RS00290 | -
Prephenate:NAD+ oxidoreductase(decarboxylating) | NAD + Prephenate => NADH + CO2 + p-hydroxyphenylpyruvate | cytosol | 1.3.1.12 | - | -
chorismate pyruvate-lyase (amino-accepting; anthranilate-forming) | NH3 + Chorismate => H2O + Pyruvate + H+ + Anthranilate | cytosol | 4.1.3.27 | OSC7112_RS28970 and OSC7112_RS29040 | -

Subsystem: Phenylalanine, tyrosine and tryptophan biosynthesis